Organism: Mus musculus
Source: Rat Genome Database disease ontology annotations
Evidence codes: ISO sequence orthology

Genes annotated directly (3):
- H2-Eb1 (histocompatibility 2, class II antigen E beta): ISO PMID:15536412
- H2-Ab1 (histocompatibility 2, class II antigen A, beta 1): ISO PMID:15536412
- Scn2a (sodium channel, voltage-gated, type II, alpha): ISO from ClinVar

Disease: latex allergy
An allergic disease that is triggered by latex.
Identifier: DOID:0060532
Synonyms: latex allergies; Latex Hypersensitivities; Latex Hypersensitivity; Natural Rubber Latex Allergy; Rubber Allergies; Rubber Allergy
Parent terms: is a allergic disease
